# Pantothenate and CoA biosynthesis - Eshraghiella crossota
KEGG pathway bcro00770
Organism: Eshraghiella crossota (Prokaryotes > Bacteria > Clostridia > Eshraghiella)
The steps and any description are KEGG's general ones. This genome's genes are matched to them by orthology.
Class: Metabolism > Metabolism of cofactors and vitamins

## Pantothenate biosynthesis, valine/L-aspartate => pantothenate (module M00119, partly present)
Step 1: L-Valine <=> 3-Methyl-2-oxobutanoic acid. L-Valine + 2-Oxoglutarate <=> 3-Methyl-2-oxobutanoic acid + L-Glutamate (R01214, EC 2.6.1.42). Catalysed by branched-chain amino acid aminotransferase: NQ527_04115, NQ527_08695.
Step 2: 3-Methyl-2-oxobutanoic acid => 2-Dehydropantoate. 5,10-Methylenetetrahydrofolate + 3-Methyl-2-oxobutanoic acid + H2O <=> Tetrahydrofolate + 2-Dehydropantoate (R01226, EC 2.1.2.11). Catalysed by 3-methyl-2-oxobutanoate hydroxymethyltransferase: panB (NQ527_01370).
Step 3: 2-Dehydropantoate <=> (R)-Pantoate. (R)-Pantoate + NADP+ <=> 2-Dehydropantoate + NADPH + H+ (R02472, EC 1.1.1.169). Catalysed by 2-dehydropantoate 2-reductase: NQ527_07585.
Step 4: New starting compound: L-Aspartate => beta-Alanine. Reaction R00489. No gene is listed for this step.
Step 5: (R)-Pantoate + beta-Alanine => Pantothenate. ATP + (R)-Pantoate + beta-Alanine <=> AMP + Diphosphate + Pantothenate (R02473, EC 6.3.2.1). Catalysed by pantoate--beta-alanine ligase: panC (NQ527_01375).

## Further reactions
D-4'-Phosphopantothenate => (R)-4'-Phosphopantothenoyl-L-cysteine. CTP + D-4'-Phosphopantothenate + L-Cysteine <=> CMP + Diphosphate + (R)-4'-Phosphopantothenoyl-L-cysteine (R04231, EC 6.3.2.5). Catalysed by phosphopantothenoylcysteine decarboxylase / phosphopantothenate---cysteine ligase: coaBC (NQ527_00530).
(R)-4'-Phosphopantothenoyl-L-cysteine => Pantetheine 4'-phosphate. (R)-4'-Phosphopantothenoyl-L-cysteine <=> Pantetheine 4'-phosphate + CO2 (R03269, EC 4.1.1.36). Catalysed by phosphopantothenoylcysteine decarboxylase / phosphopantothenate---cysteine ligase: coaBC.
Pantetheine 4'-phosphate <=> Dephospho-CoA. ATP + Pantetheine 4'-phosphate <=> Diphosphate + Dephospho-CoA (R03035, EC 2.7.7.3). Catalysed by pantetheine-phosphate adenylyltransferase: coaD (NQ527_07730).
Pantothenate => D-4'-Phosphopantothenate. ATP + Pantothenate <=> ADP + D-4'-Phosphopantothenate (R03018, EC 2.7.1.33). Catalysed by type III pantothenate kinase: NQ527_00950.
Pyruvate => (S)-2-Acetolactate. (S)-2-Acetolactate + CO2 <=> 2 Pyruvate (R00226, EC 2.2.1.6). Catalysed by acetolactate synthase I/II/III large subunit: ilvB (NQ527_00880), ilvB (NQ527_05535); acetolactate synthase I/III small subunit: ilvN (NQ527_00885), ilvN (NQ527_08605).
(S)-2-Acetolactate => (R)-2,3-Dihydroxy-3-methylbutanoate. (R)-2,3-Dihydroxy-3-methylbutanoate + NADP+ <=> (S)-2-Acetolactate + NADPH + H+ (R04439, EC 1.1.1.86). Catalysed by ketol-acid reductoisomerase: ilvC (NQ527_08600).
(R)-2,3-Dihydroxy-3-methylbutanoate => 3-Methyl-2-oxobutanoic acid. (R)-2,3-Dihydroxy-3-methylbutanoate <=> 3-Methyl-2-oxobutanoic acid + H2O (R04441, EC 4.2.1.9). Catalysed by dihydroxy-acid dehydratase: ilvD (NQ527_05530).
Pantetheine => Pantetheine 4'-phosphate. ATP + Pantetheine <=> ADP + Pantetheine 4'-phosphate (R02971, EC 2.7.1.33). Catalysed by type III pantothenate kinase: NQ527_00950.
N-((R)-Pantothenoyl)-L-cysteine => (R)-4'-Phosphopantothenoyl-L-cysteine. ATP + N-((R)-Pantothenoyl)-L-cysteine <=> ADP + (R)-4'-Phosphopantothenoyl-L-cysteine (R04391, EC 2.7.1.33). Catalysed by type III pantothenate kinase: NQ527_00950.

## Modules complete in this genome
Valine/isoleucine biosynthesis, pyruvate => valine / 2-oxobutanoate => isoleucine (M00019)
